Reactions with no subsystem in Mycoplasma pirum ATCC 25960
Subsystem of EMBL GEMs Mycoplasma pirum ATCC 25960, a genome-scale metabolic model of Mycoplasma pirum ATCC 25960. It holds 3 reactions and 1 gene.

1. Phosphoglycerate mutase (PGM_1), EC 5.4.2.12
   3-Phospho-D-glycerate ⇌ D-Glycerate 2-phosphate  (cytosol)
   Genes: WP_027124160.1

2. Pyruvate synthase (POR_2)
   Coenzyme A + Pyruvate + Ferredoxin (oxidized form 4:2) ⇌ Acetyl-CoA + CO2 + H+ + Ferredoxin (reduced form 4:2)  (cytosol)

3. Biomass reaction (Growth)
   0.000215957 10-Formyltetrahydrofolate + 0.497466 L-Alanine + 0.000215957 S-Adenosyl-L-methionine + 0.286451 L-Arginine + 0.233442 L-Asparagine + 0.233442 L-Aspartate + 52.4155 ATP + 0.00504062 Calcium + 0.00504062 Chloride + 0.000557809 Coenzyme A + 9.68419e-05 Co2+ + 0.129292 CTP + 0.000686609 Cu2+ + 0.0886878 L-Cysteine + 0.0253397 DATP + 0.0261638 DCTP + 0.0261638 DGTP + 0.0253397 DTTP + 0.000215957 Flavin adenine dinucleotide oxidized + 0.00650293 Fe2+ + 0.00756142 Fe3+ + 0.254849 L-Glutamine + 0.254849 L-Glutamate + 0.59329 Glycine + 0.208303 GTP + 47.0666 H2O + 0.0917461 L-Histidine + 0.281354 L-Isoleucine + 0.189029 Potassium + 0.436303 L-Leucine + 0.332324 L-Lysine + 0.148832 L-Methionine + 0.00840103 Magnesium + 0.000215957 5,10-Methylenetetrahydrofolate + 0.000669178 Mn2+ + 9.68419e-05 Menaquinol 8 + 0.00177318 Nicotinamide adenine dinucleotide + 0.000432883 Nicotinamide adenine dinucleotide phosphate + 0.179414 L-Phenylalanine + 0.214074 L-Proline + 0.000215957 Pyridoxal 5'-phosphate + 0.000215957 Riboflavin + 0.208977 L-Serine + 0.004201 Sulfate + 0.000215957 5,6,7,8-Tetrahydrofolate + 0.000215957 Thiamine diphosphate + 0.245675 L-Threonine + 0.0550478 L-Tryptophan + 0.133541 L-Tyrosine + 0.0968419 Undecaprenyl-diphospho-N-acetylmuramoyl-(N-acetylglucosamine)-L-ala-D-glu-meso-2,6-diaminopimeloyl-D-ala-D-ala + 0.139553 UTP + 0.409798 L-Valine + 0.000330231 Zinc → 52.2462 ADP + 52.2462 H+ + 52.242 Phosphate + 0.749462 Diphosphate  (cytosol)